# Tyrosine metabolism - Lacipirellula limnantheis
KEGG pathway llh00350
Organism: Lacipirellula limnantheis (Prokaryotes > Bacteria > Planctomycetota > Lacipirellula)
Projected from a reference pathway through KEGG orthologs, so not all of it need apply to this organism.
Class: Metabolism > Amino acid metabolism

Reactions:
* L-Tyrosine <=> 3-(4-Hydroxyphenyl)pyruvate. L-Tyrosine + 2-Oxoglutarate <=> 3-(4-Hydroxyphenyl)pyruvate + L-Glutamate (R00734, EC 2.6.1.1, 2.6.1.9). Catalysed by aspartate aminotransferase: aspC_2 (I41_52400); histidinol-phosphate aminotransferase: hisC (I41_35060).
* Tyramine => 4-Hydroxyphenylacetaldehyde. Tyramine + H2O + Oxygen <=> 4-Hydroxyphenylacetaldehyde + Ammonia + Hydrogen peroxide (R02382, EC 1.4.3.21). Catalysed by primary-amine oxidase: maoII (I41_47630).
* Dopamine => 3,4-Dihydroxyphenylacetaldehyde. Dopamine + H2O + Oxygen <=> 3,4-Dihydroxyphenylacetaldehyde + Ammonia + Hydrogen peroxide (R04300, EC 1.4.3.21). Catalysed by primary-amine oxidase: maoII.
* 3,4-Dihydroxyphenylethyleneglycol <=> 3,4-Dihydroxymandelaldehyde. 3,4-Dihydroxyphenylethyleneglycol + NAD+ <=> 3,4-Dihydroxymandelaldehyde + NADH + H+ (R04880, EC 1.1.1.1). Catalysed by alcohol dehydrogenase: adhT_1 (I41_15590).
